A KEGG organism pathway
Organism: Leptothrix cholodnii (Prokaryotes > Bacteria > Betaproteobacteria > Leptothrix)
Genes are placed on KEGG's reference pathway by orthology. The organism may not use every step.

Reaction sequence 1:
1) L-Tyrosine <=> 3-(4-Hydroxyphenyl)pyruvate. L-Tyrosine + 2-Oxoglutarate <=> 3-(4-Hydroxyphenyl)pyruvate + L-Glutamate (R00734, EC 2.6.1.57, 2.6.1.9). Catalysed by histidinol-phosphate aminotransferase: Lcho_1588; aromatic-amino-acid transaminase: Lcho_0924, Lcho_1051.
2) 3-(4-Hydroxyphenyl)pyruvate => Homogentisate. 3-(4-Hydroxyphenyl)pyruvate + Oxygen <=> Homogentisate + CO2 (R02521, EC 1.13.11.27). Catalysed by 4-hydroxyphenylpyruvate dioxygenase: Lcho_0434, Lcho_2042, Lcho_3691.
3) Homogentisate => 4-Maleylacetoacetate. Homogentisate + Oxygen <=> 4-Maleylacetoacetate (R02519, EC 1.13.11.5). Catalysed by homogentisate 1,2-dioxygenase: Lcho_4302.
4) 4-Maleylacetoacetate <=> 4-Fumarylacetoacetate (R03181, EC 5.2.1.2). Catalysed by maleylacetoacetate isomerase: Lcho_2090.
5) 4-Fumarylacetoacetate => Acetoacetate + Fumarate. Acetoacetate + Fumarate <=> 4-Fumarylacetoacetate + H2O (R01364, EC 3.7.1.2). Catalysed by fumarylacetoacetase: Lcho_0432, Lcho_0709, Lcho_2044, Lcho_4303; fumarylacetoacetate (FAA) hydrolase: Lcho_3264.

Further reactions:
2-Hydroxy-5-carboxymethylmuconate semialdehyde <=> 5-Carboxymethyl-2-hydroxymuconate. 2-Hydroxy-5-carboxymethylmuconate semialdehyde + NAD+ + H2O <=> 5-Carboxymethyl-2-hydroxymuconate + NADH + H+ (R04418, EC 1.1.1.312). Catalysed by 2-hydroxy-4-carboxymuconate semialdehyde hemiacetal dehydrogenase: Lcho_3638.
Tyramine => 4-Hydroxyphenylacetaldehyde. Tyramine + H2O + Oxygen <=> 4-Hydroxyphenylacetaldehyde + Ammonia + Hydrogen peroxide (R02382, EC 1.4.3.4). Catalysed by monoamine oxidase: Lcho_1418.
2,5-Dihydroxybenzoate => Maleylpyruvate. 2,5-Dihydroxybenzoate + Oxygen <=> Maleylpyruvate (R02656, EC 1.13.11.4). Catalysed by gentisate 1,2-dioxygenase: Lcho_0799, Lcho_3670.
Maleylpyruvate <=> 3-Fumarylpyruvate (R03868, EC 5.2.1.4). Catalysed by maleylpyruvate isomerase: Lcho_3672.
3-Fumarylpyruvate => Pyruvate + Fumarate. 3-Fumarylpyruvate + H2O <=> Fumarate + Pyruvate (R01085, EC 3.7.1.20). Catalysed by fumarylpyruvate hydrolase: Lcho_0798, Lcho_3671.
2-Hydroxy-5-carboxymethylmuconate semialdehyde <=> 5-Carboxymethyl-2-hydroxymuconate. 2-Hydroxy-5-carboxymethylmuconate semialdehyde + NADP+ + H2O <=> 5-Carboxymethyl-2-hydroxymuconate + NADPH + H+ (R04419, EC 1.1.1.312). Catalysed by 2-hydroxy-4-carboxymuconate semialdehyde hemiacetal dehydrogenase: Lcho_3638.
2,4-Dihydroxyhept-2-enedioate => Succinate semialdehyde. Succinate semialdehyde + Pyruvate <=> 2,4-Dihydroxyhept-2-enedioate (R01647, EC 4.1.2.52). Catalysed by 4-hydroxy-2-oxoheptanedioate aldolase: Lcho_1122.
Succinate semialdehyde => Succinate. Succinate semialdehyde + NAD+ + H2O <=> Succinate + NADH + H+ (R00713, EC 1.2.1.16). Catalysed by succinate-semialdehyde dehydrogenase / glutarate-semialdehyde dehydrogenase: Lcho_0856, Lcho_2003.
Succinate semialdehyde => Succinate. Succinate semialdehyde + NADP+ + H2O <=> Succinate + NADPH + H+ (R00714, EC 1.2.1.16, 1.2.1.79). Catalysed by succinate-semialdehyde dehydrogenase / glutarate-semialdehyde dehydrogenase: Lcho_0856, Lcho_2003.
Dopamine => 3,4-Dihydroxyphenylacetaldehyde. Dopamine + H2O + Oxygen <=> 3,4-Dihydroxyphenylacetaldehyde + Ammonia + Hydrogen peroxide (R04300, EC 1.4.3.4). Catalysed by monoamine oxidase: Lcho_1418.
3-Methoxytyramine => 3-Methoxy-4-hydroxyphenylacetaldehyde. 3-Methoxytyramine + H2O + Oxygen <=> 3-Methoxy-4-hydroxyphenylacetaldehyde + Hydrogen peroxide + Ammonia (R04890, EC 1.4.3.4). Catalysed by monoamine oxidase: Lcho_1418.
L-Noradrenaline => 3,4-Dihydroxymandelaldehyde. L-Noradrenaline + H2O + Oxygen <=> 3,4-Dihydroxymandelaldehyde + Ammonia + Hydrogen peroxide (R02532, EC 1.4.3.4). Catalysed by monoamine oxidase: Lcho_1418.
L-Normetanephrine => 3-Methoxy-4-hydroxyphenylglycolaldehyde. L-Normetanephrine + H2O + Oxygen <=> 3-Methoxy-4-hydroxyphenylglycolaldehyde + Ammonia + Hydrogen peroxide (R04893, EC 1.4.3.4). Catalysed by monoamine oxidase: Lcho_1418.
L-Adrenaline => 3,4-Dihydroxymandelaldehyde. L-Adrenaline + H2O + Oxygen <=> 3,4-Dihydroxymandelaldehyde + Methylamine + Hydrogen peroxide (R02919, EC 1.4.3.4). Catalysed by monoamine oxidase: Lcho_1418.
L-Metanephrine => 3-Methoxy-4-hydroxyphenylglycolaldehyde. L-Metanephrine + H2O + Oxygen <=> 3-Methoxy-4-hydroxyphenylglycolaldehyde + Hydrogen peroxide + Methylamine (R04894, EC 1.4.3.4). Catalysed by monoamine oxidase: Lcho_1418.
3,4-Dihydroxyphenylethyleneglycol <=> 3,4-Dihydroxymandelaldehyde. 3,4-Dihydroxyphenylethyleneglycol + NAD+ <=> 3,4-Dihydroxymandelaldehyde + NADH + H+ (R04880, EC 1.1.1.1). Catalysed by S-(hydroxymethyl)glutathione dehydrogenase / alcohol dehydrogenase: Lcho_3255.

This pathway is Tyrosine metabolism - Leptothrix cholodnii.
KEGG pathway lch00350
Class: Metabolism > Amino acid metabolism

Modules complete in this genome:
Tyrosine degradation, tyrosine => homogentisate (M00044)
